AGORA2 Gabonia massiliensis DSM 100571: Histidine metabolism
Organism: Gabonia massiliensis DSM 100571
11 reactions and 9 genes.
Reactions are grouped by the subsystem they have in other AGORA2 strains.

- ATP + 5-Phospho-alpha-D-ribose 1-diphosphate => Diphosphate + 1-(5-Phosphoribosyl)-ATP in the cytoplasm. ATP phosphoribosyltransferase (EC 2.4.2.17), encoded by BN2628_RS08435.
- H2O + 1-(5-Phosphoribosyl)-ATP => H+ + Diphosphate + 1-(5-Phosphoribosyl)-AMP in the cytoplasm. phosphoribosyl-ATP pyrophosphatase (EC 3.6.1.31), encoded by BN2628_RS16485.
- H2O + 1-(5-Phosphoribosyl)-AMP => 1-(5-Phosphoribosyl)-5-[(5-phosphoribosylamino)methylideneamino]imidazole-4-carboxamide in the cytoplasm. phosphoribosyl-AMP cyclohydrolase (EC 3.5.4.19), encoded by BN2628_RS16485.
- 1-(5-Phosphoribosyl)-5-[(5-phosphoribosylamino)methylideneamino]imidazole-4-carboxamide <=> 5-[(5-phospho-1-deoxyribulos-1-ylamino)methylideneamino]-1-(5-phosphoribosyl)imidazole-4-carboxamide in the cytoplasm. 1-(5-phosphoribosyl)-5-[(5-phosphoribosylamino)methylideneamino)imidazole-4-carboxamide isomerase (EC 5.3.1.16), encoded by BN2628_RS16475.
- L-glutamine + 5-[(5-phospho-1-deoxyribulos-1-ylamino)methylideneamino]-1-(5-phosphoribosyl)imidazole-4-carboxamide => 5-Amino-1-(5-Phospho-D-ribosyl)imidazole-4-carboxamide + D-erythro-1-(Imidazol-4-yl)glycerol 3-phosphate + L-glutamate + H+ in the cytoplasm. Imidazole-glycerol-3-phosphate synthase (EC 2.4.2.-), encoded by BN2628_RS16480 or BN2628_RS16470.
- D-erythro-1-(Imidazol-4-yl)glycerol 3-phosphate => H2O + 3-(Imidazol-4-yl)-2-oxopropyl phosphate in the cytoplasm. imidazoleglycerol-phosphate dehydratase (EC 4.2.1.19), encoded by BN2628_RS08420.
- 2-Oxoglutarate + L-Histidinol phosphate <=> L-glutamate + 3-(Imidazol-4-yl)-2-oxopropyl phosphate in the cytoplasm. Histidinol-phosphate aminotransferase (EC 2.6.1.9), encoded by BN2628_RS08425.
- H2O + L-Histidinol phosphate => L-Histidinol + phosphate in the cytoplasm. histidinol-phosphatase (EC 3.1.3.15), encoded by BN2628_RS08420.
- L-Histidinol + NAD+ <=> H+ + L-Histidinal + NADH in the cytoplasm. L-histidinol:NAD+ oxidoreductase, encoded by BN2628_RS08430.
- H2O + L-Histidinal + NAD+ => 2 H+ + L-histidine + NADH in the cytoplasm. L-histidinal:NAD+ oxidoreductase, encoded by BN2628_RS08430.
- H2O + imidazole-4-acetaldehyde + NAD+ => 2 H+ + imidazol-4-ylacetate + NADH in the cytoplasm. Imidazole Acetaldeyde Dehydrogenase (EC 1.2.1.3), encoded by BN2628_RS16385.